A KEGG organism pathway
Organism: Virgibacillus phasianinus (Prokaryotes > Bacteria > Bacilli > Virgibacillus)
Derived from the reference map by orthology, which does not show that the pathway is active here.

## Reactions
- Acrylamide => Acrylic acid. Acrylic acid + Ammonia <=> Acrylamide + H2O (R05551, EC 3.5.1.4). Catalysed by amidase: CFK37_09155, CFK37_04230, CFK37_07235.
- 3-Vinylcatechol => 2-Hydroxy-6-oxoocta-2,4,7-trienoate. 3-Vinylcatechol + Oxygen <=> 2-Hydroxy-6-oxoocta-2,4,7-trienoate (R05404, EC 1.13.11.2). Catalysed by catechol 2,3-dioxygenase: CFK37_00160, CFK37_04190.
- 2-Phenylacetamide => Phenylacetic acid. 2-Phenylacetamide + H2O <=> Phenylacetic acid + Ammonia (R02540, EC 3.5.1.4). Catalysed by amidase: CFK37_09155, CFK37_04230, CFK37_07235.

Name of this pathway: Styrene degradation - Virgibacillus phasianinus
KEGG pathway vil00643
Class: Metabolism > Xenobiotics biodegradation and metabolism
